MapMan bin: Photosynthesis > photophosphorylation > ATP synthase complex > peripheral CF1 subcomplex
Species: Helianthus annuus
Database: MapMan bin assignment (PLAZA 5.0)
Identifier: 1.1.9.2
Parent bin: Photosynthesis > photophosphorylation > ATP synthase complex
Child terms with annotated genes: Photosynthesis > photophosphorylation > ATP synthase complex > peripheral CF1 subcomplex > subunit alpha (7); Photosynthesis > photophosphorylation > ATP synthase complex > peripheral CF1 subcomplex > subunit beta (9); Photosynthesis > photophosphorylation > ATP synthase complex > peripheral CF1 subcomplex > subunit gamma (3); Photosynthesis > photophosphorylation > ATP synthase complex > peripheral CF1 subcomplex > subunit delta (3); Photosynthesis > photophosphorylation > ATP synthase complex > peripheral CF1 subcomplex > subunit epsilon (21)

Photosynthesis > photophosphorylation > ATP synthase complex > peripheral CF1 subcomplex > subunit alpha (7):
HanXRQChr08g0210221, HanXRQCPg0579841, HanXRQChr04g0120711, HanXRQChr10g0282491, HanXRQChr00c0313g0573431, HanXRQChr00c0492g0575091, HanXRQChr11g0326651

Photosynthesis > photophosphorylation > ATP synthase complex > peripheral CF1 subcomplex > subunit beta (9):
- HanXRQChr00c0702g0576851
- HanXRQChr00c0759g0577211
- HanXRQChr01g0020391
- HanXRQChr02g0044931
- HanXRQChr08g0210321
- HanXRQChr10g0283511
- HanXRQChr10g0289231
- HanXRQChr11g0326791
- HanXRQCPg0580001

Photosynthesis > photophosphorylation > ATP synthase complex > peripheral CF1 subcomplex > subunit gamma (3):
HanXRQChr02g0045001, HanXRQChr05g0129501, HanXRQChr15g0470661

Photosynthesis > photophosphorylation > ATP synthase complex > peripheral CF1 subcomplex > subunit delta (3):
- HanXRQChr02g0043721
- HanXRQChr10g0278581
- HanXRQChr13g0423141

Photosynthesis > photophosphorylation > ATP synthase complex > peripheral CF1 subcomplex > subunit epsilon (21):
- HanXRQChr00c0339g0573791
- HanXRQChr00c0345g0573921
- HanXRQChr00c0702g0576851
- HanXRQChr00c0759g0577211
- HanXRQChr01g0020391
- HanXRQChr02g0044931
- HanXRQChr03g0073741
- HanXRQChr04g0100091
- HanXRQChr04g0112031
- HanXRQChr05g0151431
- HanXRQChr07g0194941
- HanXRQChr07g0200991
- HanXRQChr08g0210321
- HanXRQChr10g0277991
- HanXRQChr10g0283511
- HanXRQChr10g0284201
- HanXRQChr10g0289231
- HanXRQChr11g0326791
- HanXRQChr13g0413461
- HanXRQChr13g0413561
- HanXRQCPg0580001
